Organism: Bipolaricaulis sanaerobius (SeqCode). Proteins placed by automatic annotation (unreviewed entries).

Sub-pathway: protein N(6)-(lipoyl)lysine from octanoyl-[acyl-carrier-protein]
Step 1 of 2: lipoyl(octanoyl) transferase (EC 2.3.1.181). Genes: lipB (BARAN1_0256, A0A2X3KI78)
  octanoyl-[ACP] + L-lysyl-[protein] = N(6)-octanoyl-L-lysyl-[protein] + holo-[ACP] + H(+) [RHEA:17665]
Step 2 of 2: lipoyl synthase (EC 2.8.1.8). Genes: lipA (BARAN1_0257, A0A2X3KIV2)
  [[Fe-S] cluster scaffold protein carrying a second [4Fe-4S](2+) cluster] + N(6)-octanoyl-L-lysyl-[protein] + 2 oxidized [2Fe-2S]-[ferredoxin] + 2 S-adenosyl-L-methionine + 4 H(+) = [[Fe-S] cluster scaffold protein] + N(6)-[(R)-dihydrolipoyl]-L-lysyl-[protein] + 4 Fe(3+) + 2 hydrogen sulfide + 2 5'-deoxyadenosine + 2 L-methionine + 2 reduced [2Fe-2S]-[ferredoxin] [RHEA:16585]

Pathway: protein lipoylation via endogenous pathway (protein modification) in Bipolaricaulis sanaerobius (SeqCode).
